MapMan bin: Cell wall organisation > cellulose > cellulose synthase complex (CSC) > microtubule-dependent CSC insertion > matrix polysaccharide-trafficking kinesin (FRA)
Species: Spirodela polyrhiza
Database: MapMan bin assignment (MapMan store resource 545)
Identifier: 21.1.1.4.4
Parent bin: Cell wall organisation > cellulose > cellulose synthase complex (CSC) > microtubule-dependent CSC insertion

Genes assigned to this bin (1):
- spipo25g0010200
